Malonyl-CoA biosynthesis in Microthyrium microscopicum

Class: Lipid metabolism. Proteins placed by automatic annotation (unreviewed entries).

Sub-pathway: malonyl-CoA from acetyl-CoA
Step 1 of 1: biotin carboxylase (EC 6.3.4.14); acetyl-CoA carboxylase (EC 6.4.1.2). Genes: BT63DRAFT_380181 (A0A6A6TTA8)
  N(6)-biotinyl-L-lysyl-[protein] + hydrogencarbonate + ATP = N(6)-carboxybiotinyl-L-lysyl-[protein] + ADP + phosphate + H(+) [RHEA:13501]
  hydrogencarbonate + acetyl-CoA + ATP = malonyl-CoA + ADP + phosphate + H(+) [RHEA:11308]
